Gut microbiome atlas model msp_0874: Methane metabolism
Organism: unclassified Oscillibacter (metagenomic species pangenome msp_0874)
5 reactions.
The model file names no subsystems; reactions are grouped by the subsystem or pathway that their identifiers have in BiGG, VMH, KEGG or MetaCyc, so a group may be only a fragment of its pathway.

- ATP + D-fructose-6-phosphate => ADP + D-fructose-1,6-bisphosphate in the cytosol. ATP:D-fructose-6-phosphate 1-phosphotransferase (EC 2.7.1.11), no gene assigned.
- D-fructose-1,6-bisphosphate <=> Glycerone-phosphate + Glyceraldehyde3-phosphate in the cytosol. D-Fructose-1,6-bisphosphate D-glyceraldehyde-3-phosphate-lyase (EC 4.1.2.13), no gene assigned.
- Coenzyme F420 + H2 => Reduced coenzyme F420 in the cytosol. Hydrogen:(acceptor) oxidoreductase (EC 1.12.98.1), no gene assigned.
- H2O + Formylmethanofuran <=> Formate + Methanofuran in the cytosol. rxn07849 (EC 1.2.99.5), no gene assigned.
- NADP + Formate => NADPH + CO2 in the cytosol. Formate:NADP+ oxidoreductase (EC 1.2.1.43), no gene assigned.